MapMan bin: Protein homeostasis > ubiquitin-proteasome system > membrane-associated protein degradation > ER-associated protein degradation (ERAD) > delivery to proteasome
Species: Chenopodium quinoa
Database: MapMan bin assignment (MapMan store resource 546)
Identifier: 19.2.4.2.4
Parent bin: Protein homeostasis > ubiquitin-proteasome system > membrane-associated protein degradation > ER-associated protein degradation (ERAD)
Child terms with annotated genes: Protein homeostasis > ubiquitin-proteasome system > membrane-associated protein degradation > ER-associated protein degradation (ERAD) > delivery to proteasome > ubiquitin-proteasome shuttle factor (RAD23) (6); Protein homeostasis > ubiquitin-proteasome system > membrane-associated protein degradation > ER-associated protein degradation (ERAD) > delivery to proteasome > ubiquitin-proteasome shuttle factor (DDI1) (4); Protein homeostasis > ubiquitin-proteasome system > membrane-associated protein degradation > ER-associated protein degradation (ERAD) > delivery to proteasome > ubiquitin-proteasome shuttle factor (DSK2) (2); Protein homeostasis > ubiquitin-proteasome system > membrane-associated protein degradation > ER-associated protein degradation (ERAD) > delivery to proteasome > ubiquitin-proteasome shuttle factor (NUB1) (2)

Protein homeostasis > ubiquitin-proteasome system > membrane-associated protein degradation > ER-associated protein degradation (ERAD) > delivery to proteasome > ubiquitin-proteasome shuttle factor (RAD23) (6):
aur62002627-ra, aur62008982-ra, aur62002881-ra, aur62023321-ra, aur62035244-ra, aur62030041-ra

Protein homeostasis > ubiquitin-proteasome system > membrane-associated protein degradation > ER-associated protein degradation (ERAD) > delivery to proteasome > ubiquitin-proteasome shuttle factor (DDI1) (4):
aur62017165-ra, aur62020809-ra, aur62025404-ra, aur62035639-ra

Protein homeostasis > ubiquitin-proteasome system > membrane-associated protein degradation > ER-associated protein degradation (ERAD) > delivery to proteasome > ubiquitin-proteasome shuttle factor (DSK2) (2):
- aur62011703-ra
- aur62012926-ra

Protein homeostasis > ubiquitin-proteasome system > membrane-associated protein degradation > ER-associated protein degradation (ERAD) > delivery to proteasome > ubiquitin-proteasome shuttle factor (NUB1) (2):
aur62011228-ra aur62020006-ra
